YL32 (AGStecher/OMM12-Resource): anaerobic energy metabolism (invertebrates, cytosol)
Organism: Enterocloster clostridioformis
16 reactions and 5 genes.

reaction | equation | compartment | EC | gene rule | PMID
ATP:pyruvate 2-O-phosphotransferase | H+ + ADP + Phosphoenolpyruvate -> Pyruvate + ATP | cytosol | 2.7.1.40 | QQR02517_1 | -
L-Aspartate:2-oxoglutarate aminotransferase | 2-Oxoglutarate + L-Aspartate <-> L-Glutamate + Oxaloacetate | cytosol | 2.6.1.1 | QQR03154_1 or QQR03431_1 | -
L-Phenylalanine:2-oxoglutarate aminotransferase | 2-Oxoglutarate + L-Phenylalanine <-> L-Glutamate + Phenylpyruvate | cytosol | 2.6.1.1, 2.6.1.57, 2.6.1.27 | QQR03154_1 or QQR03431_1 | -
L-Tyrosine:2-oxoglutarate aminotransferase | 2-Oxoglutarate + L-Tyrosine <-> L-Glutamate + p-hydroxyphenylpyruvate | cytosol | 2.6.1.1 | QQR03154_1 or QQR03431_1 | -
L-Cysteine:2-oxoglutarate aminotransferase | 2-Oxoglutarate + L-Cysteine <-> L-Glutamate + Mercaptopyruvate | cytosol | 2.6.1.1 | QQR03154_1 or QQR03431_1 | -
L-Cysteate:2-oxoglutarate aminotransferase | 2-Oxoglutarate + L-Cysteate <-> L-Glutamate + 3-Sulfopyruvate | cytosol | 2.6.1.1 | QQR03154_1 or QQR03431_1 | -
3-Sulfino-L-alanine:2-oxoglutarate aminotransferase | 2-Oxoglutarate + 3-Sulfinoalanine <-> L-Glutamate + 3-Sulfinopyruvate | cytosol | 2.6.1.1 | QQR03154_1 or QQR03431_1 | -
L-erythro-4-Hydroxyglutamate:2-oxoglutarate aminotransferase | 2-Oxoglutarate + (2S,4R)-2-amino-4-hydroxypentanedioate <-> L-Glutamate + (2R)-2-hydroxy-4-oxopentanedioate | cytosol | 2.6.1.1 | QQR03154_1 or QQR03431_1 | -
alanine racemase | L-Alanine <-> D-Alanine | cytosol | 5.1.1.10, 5.1.1.1 | QQR00948_1 or QQR03964_1 | -
GTP:pyruvate 2-O-phosphotransferase | H+ + Phosphoenolpyruvate + GDP -> Pyruvate + GTP | cytosol | 2.7.1.40 | QQR02517_1 | -
CTP:pyruvate 2-O-phosphotransferase | H+ + Phosphoenolpyruvate + CDP -> Pyruvate + CTP | cytosol | 2.7.1.40 | QQR02517_1 | -
UTP:pyruvate 2-O-phosphotransferase | H+ + UDP + Phosphoenolpyruvate -> Pyruvate + UTP | cytosol | 2.7.1.40 | QQR02517_1 | -
ITP:pyruvate 2-O-phosphotransferase | H+ + Phosphoenolpyruvate + IDP -> Pyruvate + ITP | cytosol | 2.7.1.40 | QQR02517_1 | -
dATP:pyruvate 2-O-phosphotransferase | H+ + Phosphoenolpyruvate + dADP -> Pyruvate + dATP | cytosol | 2.7.1.40 | QQR02517_1 | -
dGTP:pyruvate 2-O-phosphotransferase | H+ + Phosphoenolpyruvate + dGDP -> Pyruvate + dGTP | cytosol | 2.7.1.40 | QQR02517_1 | -
NTP:pyruvate O2-phosphotransferase | H+ + Phosphoenolpyruvate + NDP -> Pyruvate + NTP | cytosol | 2.7.1.40 | QQR02517_1 | -

Genes: QQR02517_1, QQR03154_1, QQR03431_1, QQR00948_1, QQR03964_1